Gluconeogenesis in [Bacteroides] pectinophilus ATCC 43243

Class: Carbohydrate biosynthesis. Proteins placed by automatic annotation (unreviewed entries).

Member: glucose-6-phosphate isomerase (EC 5.3.1.9). Genes: pgi (BACPEC_00426, B7AP22)
  alpha-D-glucose 6-phosphate = beta-D-fructose 6-phosphate [RHEA:11816]
Member: triose-phosphate isomerase (EC 5.3.1.1). Genes: tpiA (BACPEC_01592, B7ATX0)
  D-glyceraldehyde 3-phosphate = dihydroxyacetone phosphate [RHEA:18585]
Member: phosphoenolpyruvate carboxykinase (ATP) (EC 4.1.1.49). Genes: pckA (BACPEC_01917, B7AS62)
  oxaloacetate + ATP = phosphoenolpyruvate + ADP + CO2 [RHEA:18617]
Member: L-serine ammonia-lyase (EC 4.3.1.17). Genes: BACPEC_01673 (B7ARH0)
  L-serine = pyruvate + NH4(+) [RHEA:19169]
